Organism: Halogeometricum borinquense DSM 11551, genome GCF_000172995.2 (Euryarchaeota); 8 of 8 orthologous groups of one pathway present.

- NtpA, Archaeal/vacuolar-type H+-ATPase catalytic subunit A/Vma1 (COG1155; EC 7.1.2.2): HBOR_RS13800 (WP_006053553.1, 585 aa)
- NtpB, Archaeal/vacuolar-type H+-ATPase subunit B/Vma2 (COG1156; EC 7.1.2.2): HBOR_RS13795 (WP_006053552.1, 471 aa)
- NtpI, Archaeal/vacuolar-type H+-ATPase subunit I/STV1 (COG1269; EC 7.1.2.2): HBOR_RS13825 (WP_006053558.1, 742 aa)
- NtpE, Archaeal/vacuolar-type H+-ATPase subunit E/Vma4 (COG1390; EC 7.1.2.2): HBOR_RS13815 (WP_006053556.1, 193 aa)
- NtpD, Archaeal/vacuolar-type H+-ATPase subunit D/Vma8 (COG1394; EC 7.1.2.2): HBOR_RS13790 (WP_006053551.1, 231 aa)
- NtpF, Archaeal/vacuolar-type H+-ATPase subunit F/Vma7 (COG1436; EC 7.1.2.2): HBOR_RS13805 (WP_006053554.1, 109 aa)
- NtpC, Archaeal/vacuolar-type H+-ATPase subunit C/Vma6 (COG1527; EC 7.1.2.2): HBOR_RS13810 (WP_006053555.1, 348 aa)
- NtpH, Archaeal/vacuolar-type H+-ATPase subunit H (COG2811; EC 7.1.2.2): HBOR_RS13830 (WP_006053559.1, 110 aa)

Pathway or system: A/V-type ATP synthase.
